L-cysteine biosynthesis in Nocardioides piscis

Class: Amino-acid biosynthesis. Proteins placed by automatic annotation (unreviewed entries).

Sub-pathway: L-cysteine from L-homocysteine and L-serine
Step 1 of 2: cystathionine beta-synthase (EC 4.2.1.22). Genes: G7071_01135 (A0A6G7YBZ8)
  L-homocysteine + L-serine = L,L-cystathionine + H2O [RHEA:10112]
